Alpha-ribazole biosynthesis in Mycobacterium lepromatosis

Class: Nucleoside biosynthesis. Proteins placed by automatic annotation (unreviewed entries).

Sub-pathway: alpha-ribazole from 5,6-dimethylbenzimidazole
Step 1 of 2: nicotinate-nucleotide--dimethylbenzimidazole phosphoribosyltransferase (EC 2.4.2.21). Genes: cobT (MLPM_0868, A0A0F4ES98)
  5,6-dimethylbenzimidazole + nicotinate beta-D-ribonucleotide = alpha-ribazole 5'-phosphate + nicotinate + H(+) [RHEA:11196]
